diacylglycerol and triacylglycerol biosynthesis

Organism: Volvox carteri
Source: VcarteriCyc enzyme list, placed on PMN pathways by enzyme name (computationally predicted pathway/genome database)

Reaction steps:
1. an acyl-CoA + sn-glycerol 3-phosphate => a 2-lysophosphatidate + coenzyme A (EC 2.3.1.15; RXN-1381)
   enzyme: acyl-CoA:sn-glycerol-3-phosphate 1-O-acyltransferase, encoded by Vocar.0002s0353, Vocar.0054s0035
2. an acyl-CoA + a 2-lysophosphatidate => a phosphatidate + coenzyme A (EC 2.3.1.51; RXN-1623)
   enzyme: acyl-CoA:1-acyl-sn-glycerol-3-phosphate 2-O-acyltransferase, encoded by Vocar.0009s0345, Vocar.0012s0148, Vocar.0024s0118, Vocar.0008s0042, Vocar.0496s0001
3. H2O + a phosphatidate => phosphate + a 1,2-diacyl-sn-glycerol (EC 3.1.3.4; PHOSPHATIDATE-PHOSPHATASE-RXN)
   enzyme: phosphatidate phosphatase, encoded by Vocar.0006s0153, Vocar.0003s0259, Vocar.0003s0398, Vocar.0003s0366, Vocar.0002s0327
   follows step 4
4. CTP + a 1,2-diacyl-sn-glycerol => CDP + a phosphatidate + H+ (EC 2.7.1.174; RXN-12959)
   no enzyme is linked to this step in the database
5. 2 1,2-diacyl-sn-glycerol <=> a triacyl-sn-glycerol + a 2-acylglycerol (EC 2.3.1; RXN-12383)
   no enzyme is linked to this step in the database
   follows step 3
6. a phosphatidylcholine + a 1,2-diacyl-sn-glycerol => a triacyl-sn-glycerol + a 2-lysophosphatidylcholine (EC 2.3.1.158; RXN-1641)
   enzyme: Phospholipid:diacylglycerol acyltransferase, encoded by Vocar.0027s0118, Vocar.0004s0343, Vocar.0001s1066, Vocar.0001s0245, Vocar.0008s0353
   follows step 3
7. a 1,2-diacyl-sn-glycerol + an acyl-CoA => a triacyl-sn-glycerol + coenzyme A (EC 2.3.1.20; DIACYLGLYCEROL-O-ACYLTRANSFERASE-RXN)
   enzyme: acyl-CoA:diacylglycerol acyltransferase, encoded by Vocar.0047s0035, Vocar.0053s0029, Vocar.0001s0624, Vocar.0001s1066, Vocar.0020s0034, Vocar.0015s0080
   follows step 3

Genes (22): Vocar.0002s0353, Vocar.0054s0035, Vocar.0009s0345, Vocar.0012s0148, Vocar.0024s0118, Vocar.0008s0042, Vocar.0496s0001, Vocar.0006s0153, Vocar.0003s0259, Vocar.0003s0398, Vocar.0003s0366, Vocar.0002s0327, Vocar.0027s0118, Vocar.0004s0343, Vocar.0001s1066, Vocar.0001s0245, Vocar.0008s0353, Vocar.0047s0035, Vocar.0053s0029, Vocar.0001s0624, Vocar.0020s0034, Vocar.0015s0080

Identifier: TRIGLSYN-PWY
Synonyms: triglyceride biosynthesis; Kennedy pathway; TAG biosynthesis
Pathway class: Fatty Acid and Lipid Biosynthesis
Linked pathways: a triacyl-sn-glycerol -> triacylglycerol degradation
Evidence in the reference record: experimental
References: PMID 22910056, 16135509, 2542283, 19150427

Summary (from the reference record of this pathway):
Triacylglycerol (TAG) is the major lipid reserve in plants and animals. The assembly of TAG occurs in the endoplasmic reticulum (ER). Four consecutive reactions are catalyzed by ER membrane bound enzymes. The two intermediates, phosphatidate and 1,2-diacylglycerol, are also substrates for the synthesis of membrane lipids glycosylglycerides and phosphoglycerides. Thus, the last step in the pathway, catalyzed by diacylglycerol acyltransferase, is the only dedicated step in triacylglycerol synthesis. The traditional Kennedy pathway does not include the reaction (EC 2.3.1.158, phospholipid:diacylglycerol acyltransferase, PDAT) where phospholipid is utilized as the acyl donor in TAG formation. The role of the PDAT route in TAG biosynthesis was clearly shown in yeast[PMID 10829075]. PDAT activity in plants was demonstrated in a few oil seed plants including caster bean[PMID 10829075]. The caster bean seeds have a high content of ricinoleat in the seed oil. Ricinoleat and other unusual fatty acids are modified from acyl groups linked to phospholipids, and transferred to TAG afterwards. PDAT was proposed playing an important role in the last step. However, the contribution of PDAT to TAG biosynthesis in other plants is not clear. Overexpressing or knockout of the Arabidopsis PDAT had no effect on TAG biosynthesis[PMID 15247387, 15907694]. The constitution of different species of saturated and unsaturated fatty acids at the sn-1, sn-2, and sn-3 positions of the glycerol backbone varies among different plants, and is determined by substrate specificities of the three acyltransferases involved in this pathway. The composition of distinct fatty acids in TAG determines the quality and property of lipids of different plants, and also contributes to cold temperature sensitivity of different plants.
